CDP-diacylglycerol biosynthesis in Cellulosimicrobium funkei

Class: Phospholipid metabolism. Proteins placed by automatic annotation (unreviewed entries).

Sub-pathway: CDP-diacylglycerol from sn-glycerol 3-phosphate
Step 3 of 3: phosphatidate cytidylyltransferase (EC 2.7.7.41). Genes: FB00_09675 (A0A0H2KSX9), E1O70_16395 (A0A4Y8QYE8)
  a 1,2-diacyl-sn-glycero-3-phosphate + CTP + H(+) = a CDP-1,2-diacyl-sn-glycerol + diphosphate [RHEA:16229]
